Glycoside Hydrolase family GH51
===============================

CAZy family.
Mechanism: Retaining e
Clan: GH-A
3D Structure Status: ( β / α ) 8 barrel
Catalytic Nucleophile/Base: Glu (experimental)
Catalytic Proton Donor: Glu (experimental)
Note: Subfamiles established in (Hornung and Terrapon, 2024) [PMID:37585436]

Activities (name, then the residues and bonds around the reacting bond, then the reactant):
EC 3.2.1.4: cellulose endo-b-1,4-glucosidase bDGlcp 1,4 bDGlcp 1,4 bDGlcp 1,4 bDGlcp H2O
EC 3.2.1.6: MLG endo-b-1,3/4-glucosidase bDGlcp 1,3/4 bDGlcp 1,3/4 bDGlcp 1,3/4 bDGlcp H2O
EC 3.2.1.8: xylan endo-b-1,4-xylosidase bDXylp 1,4 bDXylp 1,4 bDXylp 1,4 bDXylp H2O
EC 3.2.1.37: xylan exo-b-1,4-xylosidase [bDXylp 1,4 bDXylp 1,4 bDXylp H2O
EC 3.2.1.55: a-L-arabinofuranosidase [aLAraf 1,X alcohol H2O
EC 3.2.1.91: cellulose exo-b-1,4-glucobiosidase [bDGlcp 1,4 bDGlcp 1,4 bDGlcp 1,4 bDGlcp H2O
EC 3.2.1.-: arabinan exo-a-1,2-L-arabinofuranosidase [aLAraf 1,2 aLAraf 1,5 aLAraf H2O
EC 3.2.1.-: a-L-arabinopyranosidase [aLArap 1,X alcohol H2O
EC 3.2.1.-: arabinan exo-a-1,3-L-arabinofuranosidase [aLAraf 1,3 aLAraf 1,5 aLAraf H2O
EC 3.2.1.-: arabinoxylan exo-a-1,3-L-arabinofuranosidase [aLAraf 1,3 bDXylp 1,4 bDXylp H2O
Characterized enzymes:
α-L-arabinofuranosidase (Abf51; Clocl_2445), EC 3.2.1.55 - Acetivibrio clariflavus DSM 19732; GenBank AEV69020.1; UniProt G8LZT0; subfamily 1
α-L-arabinofuranosidase (AmAraf51; EFD62_11990), EC 3.2.1.55 - Acetivibrio mesophilus N2K1; GenBank RXE58498.1; UniProt A0A4Q0I2R2; subfamily 1
α-L-arabinofuranosidase 51A (Araf51; E-ABFCT; CtAraf51A; Cthe_2548) (Araf51A), EC 3.2.1.55 - Acetivibrio thermocellus ATCC 27405; GenBank ABN53749.1; UniProt A3DIH0; PDB 2C7F, 2C8N, 5O7Z, 5O80, 5O81, 5O82; subfamily 1
α-L-arabinofuranosidase (Clo1313_0133), EC 3.2.1.55 - Acetivibrio thermocellus DSM 1313; GenBank ADU73229.1; subfamily 1
α-L-arabinofuranosidase (Aaci_2894), EC 3.2.1.55 - Alicyclobacillus acidocaldarius subsp. acidocaldarius DSM 446; GenBank ACV59898.1; UniProt C8WV61; subfamily 1
cellulase / xylanase (CelB;Aaci_0048), EC 3.2.1.4, 3.2.1.8 - Alicyclobacillus acidocaldarius subsp. acidocaldarius DSM 446; GenBank ACV57112.1; UniProt C8WQ08, Q84E48; subfamily 3
α-L-arabinofuranosidase (Ac-Abf51A) (Abf51A), EC 3.2.1.55 - Alicyclobacillus sp. A4; GenBank ALK02878.1; UniProt A0A0P0ISK8; subfamily 1
β-1,4-glucanase (CelA4) (acidic), EC 3.2.1.4 - Alicyclobacillus sp. A4; GenBank ADI82825.1; UniProt D7PI32; subfamily 3
endoglucanase (CelVA), EC 3.2.1.4 - Alicyclobacillus vulcanalis DSM 16176; GenBank CEH24710.1; UniProt A0A0F7TAS1; subfamily 3
α-L-arabinofuranosidase (Abf; AbfAC26Sari), EC 3.2.1.55 - Anoxybacillus kestanbolensis AC26SARI; GenBank ACB54691.1; UniProt B2D088; subfamily 1
α-L-arabinofuranosidase (AraB), EC 3.2.1.55 - Bacillus pumilus ARA; GenBank ABC55452.1; UniProt Q2MJP5; subfamily 1
α-L-arabinofuranosidase I (ArfA), EC 3.2.1.55 - Bacillus pumilus PS213; GenBank CAJ77816.1; UniProt Q2HPJ2; subfamily 1
α-1,5-L-arabinofuranosidase 1 / 51A (AbfA; BsAbf51A; Bsafs; BSU28720) (Abf51A), EC 3.2.1.55 - Bacillus subtilis subsp. subtilis str. 168; GenBank CAA99595.1; UniProt A0A6M4JKK3, P94531; subfamily 1
α-L-arabinofuranosidase 2 / 51B (AbfA2; Abf2; Xsa; Asd; BsAbf51B; BSU28510) (Abf51B), EC 3.2.1.55 - Bacillus subtilis subsp. subtilis str. 168; GenBank CAA99576.1; UniProt A0A6M3ZF61, P94552; subfamily 1
{arabinan] debranching α-1,2-L- / α-1,3-L-arabinofuranosidase (BvAF; RBAM_025570), EC 3.2.1.-, 3.2.1.- - Bacillus velezensis FZB42; GenBank ABS74915.1; UniProt A7Z7D9; subfamily 1
α-L-arabinofuranosidase (BACINT_02786), EC 3.2.1.55 - Bacteroides intestinalis DSM 17393; GenBank EDV03660.1; subfamily 1
α-L-arabinofuranosidase (BACINT_02767), EC 3.2.1.55 - Bacteroides intestinalis DSM 17393; GenBank EDV03641.1; subfamily 2
α-L-arabinofuranosidase 51A (BoAbf51A; BACOVA_01708) (Abf51A), EC 3.2.1.55 - Bacteroides ovatus ATCC 8483; GenBank EDO12566.1; UniProt A0AAN3A9V5; subfamily 1
α-L-arabinofuranosidase 2 (AsdII), EC 3.2.1.55 - Bacteroides ovatus V975; GenBank AAA50393.1; UniProt Q59219; subfamily 1
α-L-arabinofuranosidase (BT0368; BT_0368), EC 3.2.1.55 - Bacteroides thetaiotaomicron VPI-5482; GenBank AAO75475.1; UniProt Q8AAU6; subfamily 2
α-L-arabinofuranosidase 51A (BtAbf51A; BT0348) (Abf51A), EC 3.2.1.55 - Bacteroides thetaiotaomicron VPI-5482; GenBank AAO75455.1; UniProt Q8AAW4; subfamily 1
α-L-arabinofuranosidase (XsA;AbfB;BAD_1205), EC 3.2.1.55 - Bifidobacterium adolescentis ATCC 15703; GenBank BAF39986.1; UniProt A1A2Q3; subfamily 1
[arabinoxylan] arabinosyl-2,3-disubstituted xylosyide-specific α-1,3-L-arabinofuranosidase (AbfB; BAD_1524), EC 3.2.1.55 - Bifidobacterium adolescentis ATCC 15703; GenBank BAF40305.1; UniProt A1A3M2; subfamily 2
α-L-arabinofuranosidase 1 (BfdABF1; HMPREF0168_2132), EC 3.2.1.55 - Bifidobacterium dentium ATCC 27679; GenBank EFM40505.1; UniProt E0QAH4; subfamily 2
α-L-arabinofuranosidase (AbfB), EC 3.2.1.55 - Bifidobacterium longum B667; GenBank AAO84266.1; UniProt Q841V6, Q8G554; PDB 2Y2W; subfamily 1
α-L-arabinofuranosidase (AfuB;AfuB-H1), EC 3.2.1.55 - Bifidobacterium longum H-1; GenBank ADT80795.1; UniProt E7CY70; subfamily 1
α-L-arabinofuranosidase (AbfA;AbfA1;BL0544), EC 3.2.1.55 - Bifidobacterium longum NCC2705; GenBank AAN24368.1; UniProt Q8G6U4; subfamily 1
arabinoxylooligosaccharide exo-α-1,2/1,3-L-arabinofuranosidase (Abf3; BflsABF51), EC 3.2.1.55 - Bifidobacterium longum subsp. suis DSM 20211; GenBank WP_080771011.1; subfamily 2
arabinofuranosidase I (ArfI;CxAbf1), EC 3.2.1.55 - Breznakibacter xylanolyticus; GenBank AAC38456.1; UniProt O68278; subfamily 1
arabinofuranosidase II (ArfII;CxAbf2), EC 3.2.1.55 - Breznakibacter xylanolyticus; GenBank AAC38457.1; UniProt O68279; subfamily 1
α-L-arabinofuranosidase (CpAbf51A) (Abf51A), EC 3.2.1.55 - Caldanaerobius polysaccharolyticus ATCC BAA-17; GenBank WP_026486272.1; subfamily 1
α-L-arabinofuranosidase (CpAbf51B) (Abf51B), EC 3.2.1.55 - Caldanaerobius polysaccharolyticus ATCC BAA-17; GenBank WP_026486270.1; subfamily 1
α-L-arabinofuranosidase 51A (CbAra51A; Athe_1103) (Ara51A), EC 3.2.1.55 - Caldicellulosiruptor bescii DSM 6725; GenBank ACM60204.1; UniProt B9MRA0; subfamily 1
α-L-arabinofuranosidase (CsAraf;Csac_1561), EC 3.2.1.55 - Caldicellulosiruptor saccharolyticus DSM 8903; GenBank ABP67153.1; UniProt A4XJR8; subfamily 1
α-L-arabinofuranosidase (AbF51), EC 3.2.1.55 - Caldicellulosiruptor sp. F32; GenBank WP_039765452.1; subfamily 1
α-L-arabinofuranosidase (AfsB; Celf_0903), EC 3.2.1.55 - Cellulomonas fimi ATCC 484; GenBank AEE45040.1; UniProt F4H0R7; subfamily 1
α-L-arabinofuranosidase (AfsC; Celf_3249), EC 3.2.1.55 - Cellulomonas fimi ATCC 484; GenBank AEE47363.1; UniProt F4H0J4; subfamily 1
α-L-arabinofuranosidase (AfsA; AbfCelf; Celf_3321), EC 3.2.1.55 - Cellulomonas fimi ATCC 484; GenBank AEE47435.1; UniProt F4H166; subfamily 1
α-L-arabinofuranosidase (Araf51; CaAraf51), EC 3.2.1.55 - Cellulosimicrobium aquatile Lyp51; GenBank QLG19252.1; UniProt A0A7D5K3C7; subfamily 1
α-L-arabinofuranosidase 51A (AbfA; CjAbf51A; CjAraf51A; E-ABFCJ; CJA_2769) (Abf51A), EC 3.2.1.55 - Cellvibrio japonicus Ueda107; GenBank ACE86344.1; UniProt B3PBK2, Q93LE0; subfamily 1
α-L-arabinofuranosidase (ArfA), EC 3.2.1.55 - Clostridium cellulovorans; GenBank AAN05450.1; UniProt Q8GEE5; subfamily 1
endo-β-1,3(4)-glucanase (Fisuc_2081 / FSU_2610), EC 3.2.1.6 - Fibrobacter succinogenes subsp. succinogenes S85; GenBank ACX75668.1; UniProt C9RJF1
endoglucanase 2 / F (Eg2;CelF;EgF;CBP-4;Fisuc_3111;FSU_0382) (Cel51A), EC 3.2.1.4 - Fibrobacter succinogenes subsp. succinogenes S85; GenBank AAC45377.1; UniProt C9RQE4, P71329, P77865; subfamily 3
α-L-arabinofuranosidase (FjArf51; Fjoh_3113), EC 3.2.1.55 - Flavobacterium johnsoniae UW101; GenBank ABQ06130.1; UniProt A5FF88; subfamily 2
α-L-arabinofuranosidase (LarbF;G11MC16DRAFT_1557), EC 3.2.1.55 - Geobacillus sp. G11MC16; GenBank EDY06090.1; subfamily 1
(arabinan-debranching) α-L-arabinofuranosidase (AbF;GAFase), EC 3.2.1.55 - Geobacillus sp. KCTC 3012; GenBank ABM68633.1; UniProt A8QJ85; subfamily 1
α-L-arabinofuranosidase (Abf2; Abf2Geo12), EC 3.2.1.55 - Geobacillus stearothermophilus 12; GenBank ALB24935.1; UniProt A0A0U2GPG6; subfamily 1
α-L-arabinofuranosidase (Abf1; Abf1Geo12), EC 3.2.1.55 - Geobacillus stearothermophilus 12; GenBank ALB24934.1; UniProt A0A0U2GPK2; subfamily 1
α-L-arabinofuranosidase (AbfA;HUS_CDS35), EC 3.2.1.55 - Geobacillus stearothermophilus T-6 NCIMB 40222; GenBank AAD45520.2; UniProt B3EYN4, Q9XBQ3; PDB 1PZ2, 1PZ3, 1QW8, 1QW9, 6SXU, 6SXV; subfamily 1
α-L-arabinofuranosidase (AbfB;HUS_CDS33), EC 3.2.1.55 - Geobacillus stearothermophilus T-6 NCIMB 40222; GenBank ACE73681.1; UniProt B3EYN3, Q9XBQ4; subfamily 1
α-L-arabinofuranosidase (AbfA; GTNG_1791), EC 3.2.1.55 - Geobacillus thermodenitrificans NG80-2; GenBank ABO67151.1; UniProt A4IP97; subfamily 1
α-L-arabinofuranosidase (AbfA), EC 3.2.1.55 - Geobacillus thermoleovorans IT-08; GenBank ABD48560.1; UniProt Q27R95; subfamily 1
α-L-arabinofuranosidase (GvAbf), EC 3.2.1.55 - Geobacillus vulcani GS90; GenBank CCF72370.2; UniProt I2G7I5; subfamily 1
α-L-arabinofuranosidase (ArfA; HHT355_1549), EC 3.2.1.55 - Herbinix hemicellulosilytica; GenBank CRZ34750.1; UniProt A0A0H5SI39; subfamily 1
α-L-arabinofuranosidase (ArfB; HHT355_0845), EC 3.2.1.55 - Herbinix hemicellulosilytica; GenBank CRZ34048.1; UniProt A0A0H5SUR9; subfamily 1
α-L-arabinofuranosidase 51A (Ara51A), EC 3.2.1.55 - Hominimerdicola alba 8; GenBank AEE64774.1; UniProt E9SHS5; subfamily 1
α-L-arabinofuranosidase (Abf22-3), EC 3.2.1.55 - Leuconostoc sp. 22-3; GenBank AFD62907.1; UniProt H9BR50; subfamily 1
α-L-arabinofuranosidase 1 (Abf1), EC 3.2.1.55 - Levilactobacillus brevis DSMZ 20054; GenBank ADJ95770.1; UniProt D9J2Q3; subfamily 1
α-L-arabinofuranosidase 2 (Abf2), EC 3.2.1.55 - Levilactobacillus brevis DSMZ 20054; GenBank ADJ95771.1; UniProt D9J2Q4; subfamily 1
α-L-arabinofuranosidase 51A (OOZ35_13090) (Abf51A), EC 3.2.1.55 - Mesoflavibacter profundi MTRN7; GenBank MDA0178430.1; UniProt A0ABT4S345; subfamily 1
α-L-arabinofuranosidase (Abf;Xsa;OENOO_34003), EC 3.2.1.55 - Oenococcus oeni ATCC BAA-1163; GenBank ADJ95768.1; UniProt A0NHN5, D9J2Q1; subfamily 1
α-1,5-L-arabinofuranosidase (ArfA; Pan-AF51), EC 3.2.1.55 - Paenibacillus antarcticus KACC 11469; GenBank WP_068651726.1; subfamily 1
α-L-arabinofuranosidase (AbfA), EC 3.2.1.55 - Paenibacillus sp. DG-22; GenBank AIE12544.1; UniProt A0A075EDT8; subfamily 1
α-L-arabinofuranosidase (AbfA;THSAbf), EC 3.2.1.55 - Paenibacillus sp. HanTHS1; GenBank ABZ10760.1; UniProt B1A0T7; subfamily 1
α-L-arabinofuranosidase (AbfA; Pjdr2_3019), EC 3.2.1.55 - Paenibacillus sp. JDR-2; GenBank ACT01665.1; UniProt C6D0B6; subfamily 1
α-L-arabinofuroranosidase (AbfB; Pjdr2_3599), EC 3.2.1.55 - Paenibacillus sp. JDR-2; GenBank ACT02231.1; UniProt C6D3N8; subfamily 1
α-L-arabinofuranosidase (AbfA; AbfATK4), EC 3.2.1.55 - Parageobacillus caldoxylosilyticus TK4; GenBank ABI34800.1; UniProt Q0GA82; subfamily 1
α-arabinofuranosidase (AbfA;Araf3054), EC 3.2.1.55 - Rhodanobacter ginsenosidimutans Gsoil3054T / KCTC 22231 / DSM 21013; GenBank ADM26764.1; UniProt E1AXG3; subfamily 1
α-L-arabinofuranosidase (XuaD; Ccel_1255), EC 3.2.1.55 - Ruminiclostridium cellulolyticum H10; GenBank ACL75611.1; UniProt B8I0N6; subfamily 1
α-L-arabinofuranosidase I (AFase I), EC 3.2.1.55 - Streptomyces chartreusis GS901; GenBank BAA90771.1; UniProt P82593; subfamily 2
α-L-arabinofuranosidase (AbfA), EC 3.2.1.55 - Streptomyces lividans 66; GenBank AAA61708.1; UniProt P53627; subfamily 1
α-L-arabinofuranosidase (AFa), EC 3.2.1.55 - Streptomyces sp. I10-1; GenBank BAH02662.1; UniProt B6ZGN5; subfamily 1
α-L-arabinofuranosidase (ORF2125), EC 3.2.1.55 - Streptomyces sp. JHA19; GenBank BAS29530.1; UniProt A0A0K2SQX3; subfamily 1
α-L-arabinofuranosidase (Abf51S9), EC 3.2.1.55 - Streptomyces sp. S9 ACCC 41168; GenBank ACY69989.1; UniProt D1KTD5; subfamily 1
α-L-arabinofuranosidase (TtAbf51; Tthe_0656), EC 3.2.1.55 - Thermoanaerobacterium thermosaccharolyticum DSM 571; GenBank ADL68215.1; UniProt D9TT73; subfamily 1
α-L-arabinofuranosidase (AbjA; AbfD3; G51; TxAbf), EC 3.2.1.55 - Thermobacillus xylanilyticus D3; GenBank CAA76421.2; UniProt O69262; PDB 2VRK, 2VRQ, 6ZT6, 6ZT7, 6ZT8, 6ZT9, 6ZTA; subfamily 1
α-L-arabinofuranosidase (ArfB) (Arf51B), EC 3.2.1.55 - Thermoclostridium stercorarium NCIMB 11754; GenBank AAC28125.1; UniProt O08457; subfamily 1
α-L-arabinofuranosidase 51A (AraA; TmAFase; TmAbf; Tm-AFase; TmAbf51A; TM0281) (Abf51A), EC 3.2.1.55 - Thermotoga maritima MSB8; GenBank AAD35369.1; UniProt Q4R1J9, Q9WYB7, R4NNA3; PDB 3UG3, 3UG4, 3UG5, 4ATW; subfamily 1
α-L-arabinofuranosidase (AraF; TpAraF; Tpet_0631), EC 3.2.1.55 - Thermotoga petrophila RKU-1; GenBank ABQ46651.1; UniProt A5IKC8; PDB 3S2C; subfamily 1
α-L-arabinofuranosidase D3, EC 3.2.1.55 - uncultured bacterium; GenBank QBG80849.1; UniProt A0A481S5R5; subfamily 1
α-L-arabinofuranosidase E3, EC 3.2.1.55 - uncultured bacterium; GenBank QBG80848.1; UniProt A0A481S540; subfamily 1
α-L-arabinofuranosidase H4, EC 3.2.1.55, 3.2.1.91 - uncultured bacterium; GenBank QBG80847.1; UniProt A0A481S597; subfamily 1
endo-β-1,4-glucanase (SScel24; Lambda; Cel), EC 3.2.1.4 - uncultured bacterium; GenBank CAF22222.1; UniProt Q5NJL7; subfamily 3
cellulase (Lc-CelC), EC 3.2.1.4 - uncultured bacterium; GenBank AHL27896.1; UniProt W8PBI6; subfamily 3
α-L-arabinosidase (r_02-02), EC 3.2.1.55, 3.2.1.- - uncultured bacterium r_02; GenBank AFN57662.1; UniProt I6YXE1; subfamily 1
α-L-arabinofuranosidase (XacAbf51; XaARF; XAC1286), EC 3.2.1.55 - Xanthomonas citri pv. citri str. 306; GenBank AAM36157.1; UniProt A0AAI8ESA1, Q8PMY9; PDB 6D25; subfamily 1
α-L-arabinofuranosidase (XoAF; PXO_02260), EC 3.2.1.55 - Xanthomonas oryzae pv. oryzae PXO99A; GenBank ACD60479.1; UniProt A0A0K0GNJ2, B2SJW2; subfamily 1
α-L-arabinofuranosidase (MC57GH51), EC 3.2.1.55 - Xylanivirga thermophila; GenBank UKG18724.1; subfamily 1
α-L-arabinofuranosidase (MC60GH51), EC 3.2.1.55 - Xylanivirga thermophila; GenBank UKG18726.1; subfamily 1
α-L-arabinofuranosidase / β-xylosidase (Asd1; ARAf; AraF1; At3g10740) (Araf51A), EC 3.2.1.37, 3.2.1.55 - Arabidopsis thaliana; GenBank AAF19575.1; UniProt A0A178VHD8, A0A1I9LPN8, Q84RC5, Q94JT7, Q9SG80; subfamily 2
α-L-arabinofuranosidase A (ArfA), EC 3.2.1.55 - Aspergillus awamori IFO4033; GenBank BAB21568.2; UniProt Q96X54; subfamily 2
α-L-arabinofuranosidase A (AkabfA) (Abf51), EC 3.2.1.55 - Aspergillus kawachii IFO 4308; GenBank BAB96815.1; UniProt Q8NK90; subfamily 2
α-L-arabinofuranosidase (AN1277.2), EC 3.2.1.55 - Aspergillus nidulans FGSC A4; GenBank EAA65870.1; UniProt C8VSG2, Q5BDV3; subfamily 1
α-L-arabinofuranosidase (AbfA; AnAbfA), EC 3.2.1.55 - Aspergillus niger ATCC 120120; GenBank ADG21260.1; UniProt D6QST5; subfamily 2
α-L-arabinofuranosidase A (AbfA;ExoA;AnAbfA), EC 3.2.1.55 - Aspergillus niger CBS 120.49 / N400; GenBank AAC41644.1; UniProt D6QST5, P42254; subfamily 2
α-L-arabinofuranosidase (AbfA; AnAbfA; An01g00330), EC 3.2.1.55 - Aspergillus niger CBS 513.88; GenBank CAK43424.1; UniProt A2Q7E0; subfamily 2
α-L-arabinofuranosidase E (AbfE; AnAbf51E; E-AFASE; AnAFASE), EC 3.2.1.55 - Aspergillus niger CBS 513.88; GenBank ACE00420.1; UniProt B3GQR2; subfamily 2
α-L-arabinofuranosidase (AbfA), EC 3.2.1.55 - Aspergillus niveus PR-2; GenBank AEQ94263.1; UniProt G8I078; subfamily 2
α-L-arabinofuranosidase (AbfB), EC 3.2.1.55 - Aureobasidium melanogenum ATCC 20524; GenBank BAN70283.1; UniProt S6BFQ7; subfamily 2
α-L-arabinofuranosidase (Abf3; AXHm2,3), EC 3.2.1.55 - Chrysosporium lucknowense C1; GenBank ADZ98861.1; UniProt F2X2F7; subfamily 2
α-L-arabinofuranosidase (TlAbf51), EC 3.2.1.55 - Evansstolkia leycettana JCM12802; GenBank QEI10540.1; UniProt A0A5C0B7Y0; subfamily 2
arabinoxylan arabinofuranohydrolase (AXAH-II;Axah2), EC 3.2.1.55 - Hordeum vulgare; GenBank AFF58880.1; UniProt H9NHF6, Q9ATV7; subfamily 2
arabinoxylan arabinofuranohydrolase I (AXAH-I;Axah1), EC 3.2.1.55 - Hordeum vulgare; GenBank AFF58879.1; UniProt H9NHF5, Q9ATV8; subfamily 2
α-L-arabinofuranosidase (Abf III; AXH-m; MgABF51; ABF-2,3), EC 3.2.1.55 - Meripilus giganteus CBS 521.91; GenBank CAL81200.1; PDB 6ZPS, 6ZPV, 6ZPW, 6ZPX, 6ZPY, 6ZPZ, 6ZQ0, 6ZQ1; subfamily 2
α-L-arabinofuranosidase (OsARAF1;Os07g0686900), EC 3.2.1.55 - Oryza sativa Japonica Group; GenBank BAC10349.1; UniProt B9FUY9, Q8LIG5; subfamily 2
α-L-arabinofuranosidase (OsARAF3;Os11g0131900), EC 3.2.1.55 - Oryza sativa Japonica Group; GenBank BAF27505.1; UniProt A0A8J8XC68, A3C891, Q0IUW0, Q2RAZ7; subfamily 2
α-L-arabinofuranosidase (Afq1;AFQ1), EC 3.2.1.55 - Penicillium chrysogenum 31B; GenBank BAG71680.1; UniProt B5MGR0; subfamily 2
α-L-arabinofuranosidase (PcAbf51C) (Abf51C), EC 3.2.1.55 - Penicillium chrysogenum 31B; GenBank BAQ35745.1; UniProt A0A0C6EXX6; subfamily 1
α-L-arabinofuranosidase (Abf;PoAbf;PLEOSDRAFT_1042120), EC 3.2.1.55 - Pleurotus ostreatus PC15; GenBank KDQ27940.1; UniProt A0A067NLQ2; subfamily 2
α-L-arabinofuranosidase (Abf;PoAbf), EC 3.2.1.55 - Pleurotus sp. Florida ATCC MYA-2306; GenBank CCC33068.1; UniProt G0TES6; subfamily 2
α-L-arabinofuranosidase 51A (PaAbf51A; Pa_5_11670) (Abf51A), EC 3.2.1.55 - Podospora anserina S mat+; GenBank CAP62201.1; UniProt B2AFI2, E2GHW4; subfamily 2
α-L-arabinofuranosidase (Pospl1|100251; POSPLDRAFT_100251), EC 3.2.1.55 - Postia placenta Mad-698-R; GenBank EED85858.1; UniProt B8NZX7; subfamily 2
α-L-arabinofuranosidase 2 (Abf2), EC 3.2.1.55 - Talaromyces purpureogenus MYA-38; GenBank ABO93602.1; UniProt A4UU45; subfamily 2
α-L-arabinofuranosidase (TtABF51A; THITE_2125664) (Abf51A), EC 3.2.1.55 - Thermothielavioides terrestris NRRL 8126; GenBank AEO63102.1; UniProt G2QWT8; subfamily 2
arabinofuranosidase 1 (ThAbf1), EC 3.2.1.- - Trametes hirsuta YS4018; GenBank WEY08157.1; UniProt A0AAJ6N6C7; PDB 8I0A; subfamily 1
α-L-arabinofuranosidase 51A (G12-2; GH51(G12); BN138_164) (Abf51A), EC 3.2.1.55 - termite gut metagenome; GenBank CCO20976.1; UniProt S0DFA3; subfamily 1
α-L-arabinofuranosidase 51B-43C (G12-20;GH51-GH43(G12);BN138_182) (Abf51B-Abf43C), EC 3.2.1.55 - termite gut metagenome; GenBank CCO20994.1; UniProt S0DDZ8; subfamily 2
arabinofuranosidase #5, EC 3.2.1.55 - unidentified; GenBank AEF56862.1; subfamily 2
arabinofuranosidase #4, EC 3.2.1.55 - unidentified; GenBank AEF56861.1; subfamily 2
arabinofuranosidase #6, EC 3.2.1.55 - unidentified; GenBank AEF56856.1; subfamily 1
arabinofuranosidase F1, EC 3.2.1.55 - unidentified; GenBank AEF56855.1; subfamily 1